Glycerophospholipid metabolism - Leptospira milleri
KEGG pathway lmil00564
Organism: Leptospira milleri (Prokaryotes > Bacteria > Spirochaetota > Leptospira)
The steps and any description are KEGG's general ones. This genome's genes are matched to them by orthology.
Only part of this genome's gene assignments is listed here.
Class: Metabolism > Lipid metabolism

## Reactions
- Phosphatidylserine => Phosphatidylethanolamine. Phosphatidylserine <=> Phosphatidylethanolamine + CO2 (R02055, EC 4.1.1.65). Catalysed by phosphatidylserine decarboxylase: asd (AB3N58_11870).
- sn-Glycerol 3-phosphate => 1-Acyl-sn-glycerol 3-phosphate. Acyl phosphate + sn-Glycerol 3-phosphate <=> 1-Acyl-sn-glycerol 3-phosphate + Orthophosphate (R12241, EC 2.3.1.275). Catalysed by acyl phosphate:glycerol-3-phosphate acyltransferase: plsY (AB3N58_06345).
- Ethanolamine <=> Acetaldehyde. Ethanolamine <=> Acetaldehyde + Ammonia (R00749, EC 4.3.1.7). Catalysed by ethanolamine ammonia-lyase large subunit: AB3N58_11600; ethanolamine ammonia-lyase small subunit: eutC (AB3N58_11595).
- CDP-diacylglycerol + Phosphatidylglycerol => Cardiolipin. Phosphatidylglycerol + CDP-diacylglycerol <=> Cardiolipin + CMP (R02030, EC 2.7.8.41). Catalysed by cardiolipin synthase (CMP-forming): pgsA (AB3N58_06265).

## Modules complete in this genome
- Phosphatidylethanolamine (PE) biosynthesis, PA => PS => PE (M00093)
